Pathway: Glycine, serine and threonine metabolism - Ruminococcus sp. SR1/5
KEGG pathway rum00260
Organism: Ruminococcus sp. SR1/5 (Prokaryotes > Bacteria > Clostridia > Ruminococcus)
The steps and any description are KEGG's general ones. This genome's genes are matched to them by orthology.
Only part of this genome's gene assignments is listed here.
Class: Metabolism > Amino acid metabolism

[Threonine biosynthesis, aspartate => homoserine => threonine (module M00018, complete in this genome)]
(1) L-Aspartate => 4-Phospho-L-aspartate. ATP + L-Aspartate <=> ADP + 4-Phospho-L-aspartate (R00480, EC 2.7.2.4). Catalysed by aspartate kinase: CK1_19250, CK1_24230.
(2) 4-Phospho-L-aspartate => L-Aspartate 4-semialdehyde. L-Aspartate 4-semialdehyde + Orthophosphate + NADP+ <=> 4-Phospho-L-aspartate + NADPH + H+ (R02291, EC 1.2.1.11). Catalysed by aspartate-semialdehyde dehydrogenase: CK1_17870.
(3) L-Aspartate 4-semialdehyde <=> L-Homoserine. L-Homoserine + NAD+ <=> L-Aspartate 4-semialdehyde + NADH + H+ (R01773, EC 1.1.1.3). Catalysed by homoserine dehydrogenase: CK1_24240. Alternatively: L-Homoserine + NADP+ <=> L-Aspartate 4-semialdehyde + NADPH + H+ (R01775, EC 1.1.1.3). Catalysed by homoserine dehydrogenase: CK1_24240.
(4) L-Homoserine => O-Phospho-L-homoserine. ATP + L-Homoserine <=> ADP + O-Phospho-L-homoserine (R01771, EC 2.7.1.39). Catalysed by phosphoserine / homoserine phosphotransferase: CK1_05320.
(5) O-Phospho-L-homoserine => L-Threonine. O-Phospho-L-homoserine + H2O <=> L-Threonine + Orthophosphate (R01466, EC 4.2.3.1). Catalysed by threonine synthase: CK1_30810.

[Serine biosynthesis, glycerate-3P => serine (module M00020, complete in this genome)]
(1) 3-Phospho-D-glycerate <=> 3-Phosphonooxypyruvate. 3-Phospho-D-glycerate + NAD+ <=> 3-Phosphonooxypyruvate + NADH + H+ (R01513, EC 1.1.1.95). Catalysed by D-3-phosphoglycerate dehydrogenase / 2-oxoglutarate reductase: CK1_35880.
(2) 3-Phosphonooxypyruvate <=> O-Phospho-L-serine. O-Phospho-L-serine + 2-Oxoglutarate <=> 3-Phosphonooxypyruvate + L-Glutamate (R04173, EC 2.6.1.52). Catalysed by phosphoserine aminotransferase: CK1_35900.
(3) O-Phospho-L-serine => L-Serine. O-Phospho-L-serine + H2O <=> L-Serine + Orthophosphate (R00582, EC 3.1.3.3). Catalysed by phosphoserine / homoserine phosphotransferase: CK1_05320.

[Further reactions]
- L-Serine => Pyruvate. L-Serine <=> Pyruvate + Ammonia (R00220, EC 4.3.1.17, 4.3.1.19). Catalysed by L-serine dehydratase: CK1_37460, CK1_37470; threonine dehydratase: CK1_11850.
- L-Threonine <=> Glycine. L-Threonine <=> Glycine + Acetaldehyde (R00751, EC 4.1.2.48). Catalysed by threonine aldolase: CK1_38630.
- Glycine <=> L-Allothreonine. L-Allothreonine <=> Glycine + Acetaldehyde (R06171, EC 4.1.2.48). Catalysed by threonine aldolase: CK1_38630.
- L-Threonine => 2-Oxobutanoate. L-Threonine <=> 2-Oxobutanoate + Ammonia (R00996, EC 4.3.1.19). Catalysed by threonine dehydratase: CK1_11850.
- L-Serine => Phosphatidylserine. CDP-diacylglycerol + L-Serine <=> CMP + Phosphatidylserine (R01800, EC 2.7.8.8). Catalysed by CDP-diacylglycerol---serine O-phosphatidyltransferase: CK1_33640.
- L-Serine => L-Tryptophan. L-Serine + Indoleglycerol phosphate <=> L-Tryptophan + D-Glyceraldehyde 3-phosphate + H2O (R02722, EC 4.2.1.20). Catalysed by tryptophan synthase alpha chain: CK1_37600; tryptophan synthase beta chain: CK1_37610.
- D-Glycerate => 2-Phospho-D-glycerate. D-Glycerate + ATP <=> 2-Phospho-D-glycerate + ADP (R08572, EC 2.7.1.165). Catalysed by glycerate 2-kinase: CK1_15500.
- 2-Phospho-D-glycerate <=> 3-Phospho-D-glycerate (R01518, EC 5.4.2.12). Catalysed by 2,3-bisphosphoglycerate-independent phosphoglycerate mutase: CK1_34020.

[Modules complete in this genome]
- Serine biosynthesis, glycerate-3P => serine (M00020)
- Threonine biosynthesis, aspartate => homoserine => threonine (M00018)
